Protein homeostasis > proteolysis > metallopeptidase activities > aminopeptidase activities > M24-class aminopeptidase activities > aminopeptidase (APP)
Cucumis sativus, MapMan bin assignment (MapMan store resource 536)

Identifier: 19.4.5.6.5.1
Parent bin: Protein homeostasis > proteolysis > metallopeptidase activities > aminopeptidase activities > M24-class aminopeptidase activities

Genes assigned to this bin (2):
- csav3_2g005330
- csav3_6g046010
